# Pentose phosphate pathway - Candidatus Tachikawaea gelatinosa
KEGG pathway sbw00030
Organism: Candidatus Tachikawaea gelatinosa (Prokaryotes > Bacteria > Enterobacteria > Tachikawaea)
The steps and any description are KEGG's general ones. This genome's genes are matched to them by orthology.
Only part of this genome's gene assignments is listed here.
Class: Metabolism > Carbohydrate metabolism

[Pentose phosphate pathway (Pentose phosphate cycle) (module M00004, complete in this genome)]
(1) beta-D-Glucose 6-phosphate => D-Glucono-1,5-lactone 6-phosphate. beta-D-Glucose 6-phosphate + NADP+ <=> D-Glucono-1,5-lactone 6-phosphate + NADPH + H+ (R02736, EC 1.1.1.363, 1.1.1.49). Catalysed by glucose-6-phosphate 1-dehydrogenase: zwf (TGUWTKB_4850). Alternatively: beta-D-Glucose 6-phosphate + NAD+ <=> D-Glucono-1,5-lactone 6-phosphate + NADH + H+ (R10907, EC 1.1.1.363). Catalysed by glucose-6-phosphate 1-dehydrogenase: zwf.
(2) D-Glucono-1,5-lactone 6-phosphate => 6-Phospho-D-gluconate. D-Glucono-1,5-lactone 6-phosphate + H2O <=> 6-Phospho-D-gluconate (R02035, EC 3.1.1.31). Catalysed by 6-phosphogluconolactonase: ybhE (TGUWTKB_1650).
(3) 6-Phospho-D-gluconate => D-Ribulose 5-phosphate. 6-Phospho-D-gluconate + NADP+ <=> D-Ribulose 5-phosphate + CO2 + NADPH + H+ (R01528, EC 1.1.1.44). Catalysed by 6-phosphogluconate dehydrogenase: gnd (TGUWTKB_4170). Alternatively: 6-Phospho-D-gluconate + NAD+ <=> D-Ribulose 5-phosphate + CO2 + NADH + H+ (R10221, EC 1.1.1.343). Catalysed by 6-phosphogluconate dehydrogenase: gnd.
(4) D-Ribulose 5-phosphate <=> D-Xylulose 5-phosphate (R01529, EC 5.1.3.1). Catalysed by ribulose-phosphate 3-epimerase: rpe (TGUWTKB_3320).
(5) From the product of step 3: D-Ribulose 5-phosphate <=> D-Ribose 5-phosphate. D-Ribose 5-phosphate <=> D-Ribulose 5-phosphate (R01056, EC 5.3.1.6). Catalysed by ribose 5-phosphate isomerase A: rpiA (TGUWTKB_4490).
(6) D-Ribose 5-phosphate + D-Xylulose 5-phosphate <=> Sedoheptulose 7-phosphate + D-Glyceraldehyde 3-phosphate. Sedoheptulose 7-phosphate + D-Glyceraldehyde 3-phosphate <=> D-Ribose 5-phosphate + D-Xylulose 5-phosphate (R01641, EC 2.2.1.1). Catalysed by transketolase: tktA (TGUWTKB_4520).
(7) Sedoheptulose 7-phosphate + D-Glyceraldehyde 3-phosphate <=> D-Erythrose 4-phosphate + D-Fructose 6-phosphate (R08575, EC 2.2.1.2). Catalysed by transaldolase: talA (TGUWTKB_5930).
(8) D-Erythrose 4-phosphate + D-Xylulose 5-phosphate <=> D-Fructose 6-phosphate + D-Glyceraldehyde 3-phosphate. D-Fructose 6-phosphate + D-Glyceraldehyde 3-phosphate <=> D-Erythrose 4-phosphate + D-Xylulose 5-phosphate (R01067, EC 2.2.1.1). Catalysed by transketolase: tktA.
(9) D-Fructose 6-phosphate <=> alpha-D-Glucose 6-phosphate. alpha-D-Glucose 6-phosphate <=> D-Fructose 6-phosphate (R13199, EC 5.3.1.9). Catalysed by glucose-6-phosphate isomerase: pgi (TGUWTKB_6190).
(10) alpha-D-Glucose 6-phosphate <=> beta-D-Glucose 6-phosphate (R02739, EC 5.3.1.9). Catalysed by glucose-6-phosphate isomerase: pgi.

[Formaldehyde assimilation, ribulose monophosphate pathway (module M00345, partly present)]
(1) D-Ribulose 5-phosphate + Formaldehyde <=> D-arabino-Hex-3-ulose 6-phosphate. Reaction R05338.
(2) D-arabino-Hex-3-ulose 6-phosphate <=> D-Fructose 6-phosphate. Reaction R05339.
(3) D-Fructose 6-phosphate => D-Fructose 1,6-bisphosphate. ATP + D-Fructose 6-phosphate <=> ADP + D-Fructose 1,6-bisphosphate (R00756, EC 2.7.1.11). Catalysed by 6-phosphofructokinase 1: pfkA (TGUWTKB_1760).
(4) D-Fructose 1,6-bisphosphate <=> D-Glyceraldehyde 3-phosphate. D-Fructose 1,6-bisphosphate <=> Glycerone phosphate + D-Glyceraldehyde 3-phosphate (R01068, EC 4.1.2.13). Catalysed by fructose-bisphosphate aldolase, class II: fbaA (TGUWTKB_4500).

[Further reactions]
* D-Ribose 5-phosphate <=> 5-Phospho-alpha-D-ribose 1-diphosphate. ATP + D-Ribose 5-phosphate <=> AMP + 5-Phospho-alpha-D-ribose 1-diphosphate (R01049, EC 2.7.6.1). Catalysed by ribose-phosphate pyrophosphokinase: prsA (TGUWTKB_3880).
* alpha-D-Glucose 6-phosphate <=> beta-D-Fructose 6-phosphate (R02740, EC 5.3.1.9). Catalysed by glucose-6-phosphate isomerase: pgi.

[Modules complete in this genome]
* Pentose phosphate pathway (Pentose phosphate cycle) (M00004)
* PRPP biosynthesis, ribose-5P => PRPP (M00005)
* Pentose phosphate pathway, oxidative phase, glucose-6P => ribulose-5P (M00006)
* Pentose phosphate pathway, non-oxidative phase, fructose-6P => ribose-5P (M00007)
